Organism: Enterococcus plantarum. Proteins placed by automatic annotation (unreviewed entries).

Sub-pathway: L-glutamate 5-semialdehyde from L-glutamate
Step 1 of 2: glutamate 5-kinase (EC 2.7.2.11). Genes: proB (CI088_16740, A0A2W3YPM3)
  L-glutamate + ATP = L-glutamyl 5-phosphate + ADP [RHEA:14877]
Step 2 of 2: glutamate-5-semialdehyde dehydrogenase (EC 1.2.1.41). Genes: proA (CI088_16745, A0A2W4BDQ3)
  L-glutamate 5-semialdehyde + phosphate + NADP(+) = L-glutamyl 5-phosphate + NADPH + H(+) [RHEA:19541]

Sub-pathway: L-proline from L-glutamate 5-semialdehyde
Step 1 of 1: pyrroline-5-carboxylate reductase (EC 1.5.1.2). Genes: proC (CI088_14760, A0A2W3Z2W5)
  L-proline + NAD(+) = (S)-1-pyrroline-5-carboxylate + NADH + 2 H(+) [RHEA:14105]
  L-proline + NADP(+) = (S)-1-pyrroline-5-carboxylate + NADPH + 2 H(+) [RHEA:14109]

Pathway: L-proline biosynthesis (amino-acid biosynthesis) in Enterococcus plantarum.
